One subsystem of EMBL GEMs Oceanobacillus timonensis Marseille P3532, a genome-scale metabolic model of Oceanobacillus timonensis Marseille P3532: 3 reactions and 6 genes.
The model file names no subsystems; reactions are grouped by the subsystem or pathway that their identifiers have in BiGG, VMH, KEGG or MetaCyc, so a group may be only a fragment of its pathway.

1. Glycerate kinase, EC 2.7.1.31
   ATP + (R)-Glycerate → 3-Phospho-D-glycerate + ADP + H+  (cytosol)
   Genes: WP_080872696.1 or WP_080874179.1 or WP_080875867.1

2. Glycolate dehydrogenase (NAD), EC 1.1.1.79
   Glyoxylate + H+ + Nicotinamide adenine dinucleotide - reduced → Glycolate + Nicotinamide adenine dinucleotide  (cytosol)
   Genes: WP_080872895.1 or WP_080873883.1 or WP_080875111.1

3. Glycolate dehydrogenase (NADP), EC 1.1.1.79
   Glyoxylate + H+ + Nicotinamide adenine dinucleotide phosphate - reduced → Glycolate + Nicotinamide adenine dinucleotide phosphate  (cytosol)
   Genes: WP_080872895.1 or WP_080873883.1 or WP_080875111.1

Subsystem: Glyoxylate Metabolism